# Peinf101Scf01166g07043 targets (part 2 of 9)

Organism: Petunia inflata
Source: PlantRegMap
Method: promoter scan with the factor's binding motif, no further support

Genes with the motif in their promoter, continued:
Peinf101Scf01047g03026, Peinf101Scf01084g00011, Peinf101Scf00310g05010, Peinf101Scf00784g05001, Peinf101Scf02757g02002, Peinf101Scf00763g04016, Peinf101Scf01271g01019, Peinf101Scf03526g03027, Peinf101Scf01645g01040, Peinf101Scf03714g00010, Peinf101Scf00889g07043, Peinf101Scf00961g03006, Peinf101Scf01224g00026, Peinf101Scf00771g07001, Peinf101Scf00737g01014, Peinf101Scf00442g05018, Peinf101Scf00889g01048, Peinf101Scf00223g04009, Peinf101Scf00743g00003, Peinf101Scf02215g00019, Peinf101Scf00714g06016, Peinf101Scf02382g08046, Peinf101Scf00140g29010, Peinf101Scf01632g07037, Peinf101Scf00590g12016,
Peinf101Scf04328g00021, Peinf101Scf04293g00005, Peinf101Scf08351g00010, Peinf101Scf01106g00003, Peinf101Scf02246g02002, Peinf101Scf01047g00008, Peinf101Scf00113g08017, Peinf101Scf00408g01026, Peinf101Scf00594g02002, Peinf101Scf18817t00001, Peinf101Scf00122g02024, Peinf101Scf00107g00016, Peinf101Scf00298g00002, Peinf101Scf00762g12044, Peinf101Scf00056g07013, Peinf101Scf00889g10029, Peinf101Scf01147g00018, Peinf101Scf00032g13016, Peinf101Ctg13416796g00003, Peinf101Scf02378g00001, Peinf101Scf02842g00007, Peinf101Scf01393g08006, Peinf101Scf00605g00028, Peinf101Scf00146g04036, Peinf101Scf05217g00005,
Peinf101Scf02602g02001, Peinf101Scf02695g00031, Peinf101Scf01444g01007, Peinf101Scf00657g00013, Peinf101Scf06957g00006, Peinf101Ctg13500214g00002, Peinf101Scf00191g46013, Peinf101Ctg13626717g00001, Peinf101Scf01933g00021, Peinf101Scf00540g07023, Peinf101Scf00609g02006, Peinf101Scf00400g06021, Peinf101Scf00639g01015, Peinf101Scf00527g16002, Peinf101Scf01142g06005, Peinf101Scf00176g05019, Peinf101Scf00979g02022, Peinf101Scf00421g19014, Peinf101Scf01427g00012, Peinf101Scf00199g02005, Peinf101Scf02353g01034, Peinf101Scf00168g13001, Peinf101Scf00650g27055, Peinf101Scf04728g00001, Peinf101Scf00191g12015,
Peinf101Scf01836g09030, Peinf101Scf00600g08001, Peinf101Scf14616g00002, Peinf101Scf00909g05014, Peinf101Scf07353g00027, Peinf101Scf01208g05011, Peinf101Scf00231g22019, Peinf101Scf00887g05029, Peinf101Scf00889g18023, Peinf101Scf00001g25020, Peinf101Scf00267g05022, Peinf101Scf06722g00006, Peinf101Scf00650g28032, Peinf101Scf00461g04019, Peinf101Scf02409g00029, Peinf101Scf01209g00013, Peinf101Scf01770g01020, Peinf101Scf00056g16007, Peinf101Scf00357g11012, Peinf101Scf00441g03024, Peinf101Scf01645g01003, Peinf101Scf02137g00029, Peinf101Scf05066g00007, Peinf101Scf01292g04004, Peinf101Scf00146t17001,
Peinf101Scf05893g00005, Peinf101Scf00101g03017, Peinf101Scf01192g03047, Peinf101Scf01063g04019, Peinf101Scf00304g02004, Peinf101Scf01074g00049, Peinf101Scf01794g05022, Peinf101Scf00007g07009, Peinf101Scf00606g10032, Peinf101Scf00035g07018, Peinf101Scf00456g03018, Peinf101Scf00255g09018, Peinf101Scf01349g01010, Peinf101Scf04589g00004, Peinf101Scf00125g00024, Peinf101Scf03679g04013, Peinf101Scf00447t03001, Peinf101Scf01482g05042, Peinf101Scf03039g01026, Peinf101Scf00142g03009, Peinf101Ctg13312770g00001, Peinf101Scf01328g00012, Peinf101Scf03887g00004, Peinf101Scf00961g10022, Peinf101Scf01889g06031,
Peinf101Scf02360g00022, Peinf101Scf00633g04020, Peinf101Scf00645g11009, Peinf101Scf00985g02002, Peinf101Scf01985g03023, Peinf101Scf02685g01032, Peinf101Scf01514g03019, Peinf101Scf00476g19031, Peinf101Scf01495g00040, Peinf101Scf01462g00012, Peinf101Scf00060g05013, Peinf101Scf08519g00004, Peinf101Scf02318g04021, Peinf101Scf01191g01020, Peinf101Scf01889g08039, Peinf101Scf00509g08001, Peinf101Scf02135g03027, Peinf101Scf02582g00023, Peinf101Scf00149g03021, Peinf101Scf00015g12017, Peinf101Scf01997g03007, Peinf101Scf00415g06003, Peinf101Scf02254g00006, Peinf101Scf00471g18007, Peinf101Scf00642g03019,
Peinf101Scf01164g09020, Peinf101Scf00397g03004, Peinf101Scf00879g04004, Peinf101Scf00471t15001, Peinf101Scf03276g00006, Peinf101Scf02409g00007, Peinf101Scf00070g00017, Peinf101Scf01452g11001, Peinf101Scf06303g00009, Peinf101Scf00146g15050, Peinf101Scf00570g04039, Peinf101Scf00231g17022, Peinf101Scf00172g04020, Peinf101Scf01933g01025, Peinf101Scf01941g01039, Peinf101Scf00777g03005, Peinf101Scf03915g00022, Peinf101Scf00459g05026, Peinf101Scf00808g00016, Peinf101Scf03683g01015, Peinf101Scf01794g05028, Peinf101Scf00887g01034, Peinf101Scf00737g10005, Peinf101Scf00586g02002, Peinf101Scf00444g11001,
Peinf101Scf00545g06017, Peinf101Scf01554g00007, Peinf101Scf00564g05001, Peinf101Scf01203g10014, Peinf101Scf01915g00012, Peinf101Scf00123g10008, Peinf101Scf00276g03003, Peinf101Scf00041g02012, Peinf101Scf00150g05012, Peinf101Scf02681g00005, Peinf101Scf01321g00015, Peinf101Scf00022g03008, Peinf101Scf01822g04005, Peinf101Scf00236g13031, Peinf101Scf00357g08012, Peinf101Scf01767g01006, Peinf101Scf00792g06029, Peinf101Scf00661g04043, Peinf101Scf00150g04014, Peinf101Scf00107g11004, Peinf101Scf01345g01007, Peinf101Scf01168g00017, Peinf101Scf00482g06040, Peinf101Scf01671g03012, Peinf101Scf00793t14001,
Peinf101Scf03029g02021, Peinf101Scf00558g07006, Peinf101Scf01318g09012, Peinf101Scf00805g01027, Peinf101Scf05269g00036, Peinf101Scf01452g14026, Peinf101Scf00692g13009, Peinf101Scf00558g03018, Peinf101Scf00926g08003, Peinf101Scf00071g09019, Peinf101Scf00019g10041, Peinf101Scf00791g11027, Peinf101Scf00384g08035, Peinf101Scf00925g00011, Peinf101Scf00914g06022, Peinf101Scf11799g00003, Peinf101Scf01044g05036, Peinf101Scf00072g00007, Peinf101Scf05020g00011, Peinf101Scf00061g03024, Peinf101Scf00232g07019, Peinf101Scf01254g06011, Peinf101Scf01468g07031, Peinf101Scf04403g02012, Peinf101Scf01077g08024,
Peinf101Scf03510g01020, Peinf101Scf00197g11015, Peinf101Scf01166g07028, Peinf101Scf03438g00033, Peinf101Scf00035g35011, Peinf101Scf09845g00008, Peinf101Scf01143g01008, Peinf101Scf01539g02007, Peinf101Scf02698g00012, Peinf101Scf00974g20007, Peinf101Scf00962g23006, Peinf101Scf03891g00010, Peinf101Scf03459g00003, Peinf101Scf01319g01024, Peinf101Scf00030g04020, Peinf101Scf00370g04005, Peinf101Scf00600g03008, Peinf101Scf00107g00019, Peinf101Scf08814g00003, Peinf101Scf04980g00015, Peinf101Scf00719g05004, Peinf101Scf01035g06007, Peinf101Scf00866g00017, Peinf101Scf01676g02009, Peinf101Scf00604g04011,
Peinf101Scf00418g11032, Peinf101Scf00777g03034, Peinf101Scf00755g05001, Peinf101Scf00981g00007, Peinf101Scf00041g05026, Peinf101Scf01668g00016, Peinf101Scf00835g09005, Peinf101Scf00447g02001, Peinf101Scf01100g00008, Peinf101Scf00364g06013, Peinf101Scf07326g00017, Peinf101Scf01292g02025, Peinf101Scf02628g00014, Peinf101Scf00901g05005, Peinf101Scf00102g05002, Peinf101Scf00125g06038, Peinf101Scf01230g02002, Peinf101Scf07857g00007, Peinf101Scf02029g00028, Peinf101Scf01236g02014, Peinf101Scf00974g26004, Peinf101Scf00066g00017, Peinf101Scf02061g00009, Peinf101Scf00244g06030, Peinf101Scf00167g11027,
Peinf101Scf00076g02015, Peinf101Scf00633g07033, Peinf101Scf01663g01021, Peinf101Scf01969g02031, Peinf101Scf00267g21001, Peinf101Scf03221g00018, Peinf101Scf00264g02018, Peinf101Scf00259g03019, Peinf101Scf00813g02017, Peinf101Scf00247g02005, Peinf101Scf00921g04006, Peinf101Scf02665g01031, Peinf101Ctg13361438g00004, Peinf101Scf00078g04017, Peinf101Scf02974g00005, Peinf101Scf02668g00001, Peinf101Scf00861g02015, Peinf101Scf02476g00019, Peinf101Scf01278g03017, Peinf101Scf01271g09005, Peinf101Scf00596g02003, Peinf101Scf00200g07019, Peinf101Scf00702g11003, Peinf101Scf03546g00021, Peinf101Scf00088g05014,
Peinf101Scf03432g00012, Peinf101Scf00569t09001, Peinf101Scf00625g14012, Peinf101Scf00789g08020, Peinf101Scf00962g23032, Peinf101Scf00146g15015, Peinf101Scf01349g01006, Peinf101Scf00586g10022, Peinf101Scf00043g04022, Peinf101Scf00135g00014, Peinf101Scf00737g08008, Peinf101Ctg13522494g00003, Peinf101Scf01734g06059, Peinf101Scf00150g09041, Peinf101Scf01202g04012, Peinf101Scf00645g10016, Peinf101Scf00394g13005, Peinf101Scf00835g02004, Peinf101Scf00032g22002, Peinf101Scf00229g07008, Peinf101Scf00743g01009, Peinf101Scf00267g06004, Peinf101Scf03097g00014, Peinf101Scf02918g01040, Peinf101Scf00332g02003,
Peinf101Scf00793g08017, Peinf101Scf00122g04022, Peinf101Ctg13681587g00002, Peinf101Scf00357g08018, Peinf101Scf00019g01005, Peinf101Scf01475g00001, Peinf101Scf01775g06024, Peinf101Scf01267g01035, Peinf101Scf03469g00012, Peinf101Scf03371g00002, Peinf101Scf01393g02013, Peinf101Scf00519g09002, Peinf101Scf00009g03006, Peinf101Scf01251g01001, Peinf101Scf00317g02022, Peinf101Scf01528g00010, Peinf101Scf01436g09017, Peinf101Scf01794g03016, Peinf101Scf00125g00019, Peinf101Scf00582g03026, Peinf101Scf02016g03005, Peinf101Scf00753g07018, Peinf101Scf01079g01031, Peinf101Scf00792g06030, Peinf101Scf00665g02038,
Peinf101Scf00622g09009, Peinf101Scf00555g02015, Peinf101Scf00850g04014, Peinf101Scf00571g04010, Peinf101Scf03954g00015, Peinf101Scf01178g07001, Peinf101Scf01021g07007, Peinf101Scf01353g00005, Peinf101Scf00887g03018, Peinf101Scf01633g03023, Peinf101Scf00318g16029, Peinf101Scf00594g00012, Peinf101Scf00540g03021, Peinf101Scf00214g10001, Peinf101Scf00177g02020, Peinf101Scf00665g09014, Peinf101Scf00159g08023, Peinf101Scf01775g10030, Peinf101Scf01533g05052, Peinf101Scf01164g10001, Peinf101Scf00230g06002, Peinf101Scf00968g05013, Peinf101Scf00173g01007, Peinf101Scf04208g01005, Peinf101Scf01353g02043,
Peinf101Scf00559g11014, Peinf101Scf00284g03019, Peinf101Scf00194g03004, Peinf101Scf00421g06008, Peinf101Scf00594g16012, Peinf101Scf00791g09026, Peinf101Scf00067g08008, Peinf101Scf00985g05002, Peinf101Scf00331g00003, Peinf101Scf00625g09014, Peinf101Scf02092g02032, Peinf101Scf00793t14003, Peinf101Scf00011g03004, Peinf101Scf01556g08050, Peinf101Scf00395g00018, Peinf101Scf01168g02020, Peinf101Scf00232g09023, Peinf101Scf06158g00002, Peinf101Scf03113g00007, Peinf101Scf02091g01031, Peinf101Scf00771g00016, Peinf101Scf01376g00003, Peinf101Scf01136g05008, Peinf101Scf03038g00053, Peinf101Scf00055g10017,
Peinf101Scf00930g09014, Peinf101Scf00250g01004, Peinf101Scf00408g12006, Peinf101Scf00236g10001, Peinf101Scf00620g01017, Peinf101Scf07184g00015, Peinf101Scf06610g00028, Peinf101Scf01556g11029, Peinf101Scf00719g01020, Peinf101Scf00823g02008, Peinf101Scf00175g11021, Peinf101Scf00545g01020, Peinf101Ctg13627545g00004, Peinf101Scf01169g01019, Peinf101Scf00015g07013, Peinf101Scf00766g05014, Peinf101Scf03412g00015, Peinf101Scf00444g15013, Peinf101Scf01166g01016, Peinf101Scf04527g00010, Peinf101Scf00670g08009, Peinf101Scf00255g08022, Peinf101Scf02318g05028, Peinf101Scf01577g02005, Peinf101Ctg13770814g00004,
Peinf101Scf00713g09022, Peinf101Scf02774g01021, Peinf101Scf03891g00004, Peinf101Scf01602g02010, Peinf101Scf00545g07019, Peinf101Scf00350g00014, Peinf101Ctg13775588g00004, Peinf101Scf00331g05013, Peinf101Scf00501g02013, Peinf101Scf00735g04001, Peinf101Scf02774g00002, Peinf101Scf00204g10004, Peinf101Scf00793g04022, Peinf101Scf02318g01015, Peinf101Scf04749g00003, Peinf101Scf00261g02018, Peinf101Scf02591g00009, Peinf101Scf01142g06032, Peinf101Scf00413g03007, Peinf101Scf01151g00024, Peinf101Scf00500g08021, Peinf101Scf00746g04004, Peinf101Scf00809g06019, Peinf101Scf06610g00035, Peinf101Scf01254g04013,
Peinf101Scf00278g04011, Peinf101Scf01889g12042, Peinf101Ctg13350408g00001, Peinf101Scf04736g00003, Peinf101Scf00962g01006, Peinf101Scf00255g08005, Peinf101Scf00336g15001, Peinf101Scf01609g02014, Peinf101Scf02042g00003, Peinf101Scf00879g08023, Peinf101Scf00962g12026, Peinf101Ctg13664075g00005, Peinf101Scf00665g22050, Peinf101Scf00306g02009, Peinf101Scf00962g24023, Peinf101Scf03041g00005, Peinf101Scf00857g05008, Peinf101Scf00562g07015, Peinf101Scf01077g08025, Peinf101Scf00719g04004, Peinf101Scf00500g19024, Peinf101Ctg13690869g00001, Peinf101Scf00594g02006, Peinf101Scf00211g04015, Peinf101Scf00262g03020,
Peinf101Scf05053g00004, Peinf101Scf01775g03001, Peinf101Scf02347g01023, Peinf101Scf01306g00010, Peinf101Scf00959g02003, Peinf101Scf02428g00016, Peinf101Scf00586g03011, Peinf101Scf00665g14023, Peinf101Scf00071g13002, Peinf101Scf00544g03016, Peinf101Scf17549g00004, Peinf101Scf00118g04017, Peinf101Scf03740t00001, Peinf101Ctg13790202g00003, Peinf101Scf06232g00016, Peinf101Scf00753g15012, Peinf101Scf00261g00026, Peinf101Scf00001g28027, Peinf101Scf00500g09029, Peinf101Scf00172g05003, Peinf101Scf00197g14008, Peinf101Scf00914g04035, Peinf101Scf03815g00044, Peinf101Scf00019g00007, Peinf101Scf00073g07010,
Peinf101Scf00445g07018, Peinf101Scf02339g07014, Peinf101Scf01604g00018, Peinf101Scf01271g06030, Peinf101Scf01567g01001, Peinf101Ctg13412226g00001, Peinf101Scf00576g03008, Peinf101Scf01294g07085, Peinf101Scf00277g12001, Peinf101Scf00411g00042, Peinf101Scf04968g00007, Peinf101Scf01775g04036, Peinf101Scf01903g00020, Peinf101Scf01187g01015, Peinf101Scf01533g05066, Peinf101Scf04218g01019, Peinf101Scf01317g04068, Peinf101Scf04560g00016, Peinf101Scf00784g00031, Peinf101Scf00982g03027, Peinf101Scf01468g08055, Peinf101Scf02920g02060, Peinf101Scf00962g24035, Peinf101Scf00823g13046, Peinf101Scf00382t05001,
Peinf101Scf00264g01008, Peinf101Scf01858g02027, Peinf101Scf00584g00001, Peinf101Scf00001g09009, Peinf101Scf01648g06002, Peinf101Scf00686g01026, Peinf101Scf03311g00011, Peinf101Scf01057g03044, Peinf101Scf01556g05054, Peinf101Scf01794g14018, Peinf101Scf00665g20027, Peinf101Scf01590g02008, Peinf101Scf00214g00011, Peinf101Scf00351g03022, Peinf101Scf05146g00013, Peinf101Scf09052g00005, Peinf101Scf01519g02005, Peinf101Scf01945g09018, Peinf101Scf00471g17028, Peinf101Scf00019g09019, Peinf101Scf03301g00019, Peinf101Scf01176g00014, Peinf101Scf00262g06025, Peinf101Scf00395g02034, Peinf101Scf01348g07015,
Peinf101Scf01009g04002, Peinf101Scf00461g02026, Peinf101Scf00120g00012, Peinf101Scf00421g28015, Peinf101Scf02757g00028, Peinf101Scf00146g12029, Peinf101Scf00674g02008, Peinf101Scf00442g02024, Peinf101Scf01154g03021, Peinf101Scf00871g00002, Peinf101Scf00734g00015, Peinf101Scf00936g04007, Peinf101Ctg13760307g00004, Peinf101Scf00461g01020, Peinf101Scf00594g18004, Peinf101Scf01187g10012, Peinf101Scf00450g00007, Peinf101Scf07343g00001, Peinf101Scf00857g02028, Peinf101Scf01057g02002, Peinf101Scf04950g00003, Peinf101Scf01086g01011, Peinf101Scf09809g00002, Peinf101Scf03629g00008, Peinf101Scf01959g00001,
Peinf101Scf01853g00008, Peinf101Scf00631g01002, Peinf101Scf00094g01017, Peinf101Scf00382g10015, Peinf101Scf00652g04002, Peinf101Scf00872g08024, Peinf101Scf00974g07001, Peinf101Scf00267g22026, Peinf101Scf00576g06007, Peinf101Scf00674g04010, Peinf101Scf01201g00004, Peinf101Scf00901g03004, Peinf101Scf00290g02004, Peinf101Scf00187g00007, Peinf101Scf00236g02010, Peinf101Scf00055g21040, Peinf101Scf00027g00003, Peinf101Scf02395g01022, Peinf101Scf01097g07010, Peinf101Scf00629g04007, Peinf101Scf00056g18001, Peinf101Scf00085g23007, Peinf101Scf00439g04012, Peinf101Scf14103g00004, Peinf101Scf02685g01040,
Peinf101Scf00244g04023, Peinf101Scf00232g07004, Peinf101Scf02016g04021, Peinf101Scf00476g08026, Peinf101Scf01717g01007, Peinf101Scf00932g01005, Peinf101Scf00570g08024, Peinf101Scf00015g08004, Peinf101Scf00403g05017, Peinf101Scf02148g00024, Peinf101Scf01734g02028, Peinf101Scf00255t06015, Peinf101Scf00176g04014, Peinf101Scf02194g01015, Peinf101Scf00099g01007, Peinf101Scf00160g14008, Peinf101Scf00872g15033, Peinf101Scf01071g01022, Peinf101Scf00057g00005, Peinf101Scf01452g14029, Peinf101Scf00255t05001, Peinf101Scf01468g03037, Peinf101Scf01654g00015, Peinf101Scf00947g00007, Peinf101Scf00160g09009,
Peinf101Scf01455g00008, Peinf101Scf01294g03002, Peinf101Scf00650g13034, Peinf101Scf00537g15010, Peinf101Scf00255t06028, Peinf101Scf01801g00020, Peinf101Scf01061g02003, Peinf101Scf00557g12002, Peinf101Scf00059g06019, Peinf101Scf00981g00006, Peinf101Scf00905g02002, Peinf101Scf02030g04016, Peinf101Scf00590g40011, Peinf101Scf00229g12019, Peinf101Scf00439g02028, Peinf101Scf00071g24005, Peinf101Scf05363g00071, Peinf101Scf01050g03013, Peinf101Scf00061g07061, Peinf101Scf00925g13011, Peinf101Scf00645g14012, Peinf101Scf00811g00011, Peinf101Scf03559g00017, Peinf101Scf00287g04012, Peinf101Scf03754g01026,
Peinf101Scf00330g10042, Peinf101Scf00441g03021, Peinf101Scf02122g00023, Peinf101Scf02410g00001, Peinf101Scf01307g09002, Peinf101Scf00267g06027, Peinf101Scf00898g05006, Peinf101Scf03443g01043, Peinf101Ctg13815547g00007, Peinf101Scf00923g06028, Peinf101Scf00381g00017, Peinf101Scf00692g00018, Peinf101Scf00932g02021, Peinf101Scf01347g02016, Peinf101Scf00261g12023, Peinf101Scf00999g01006, Peinf101Scf04997g00003, Peinf101Scf00073g19011, Peinf101Scf11273g00011, Peinf101Scf01614g01046, Peinf101Scf05363g00044, Peinf101Scf00472g00014, Peinf101Scf00222g02025, Peinf101Scf00928g03013, Peinf101Scf00962g22007,
Peinf101Scf00070g07008, Peinf101Scf02184g00001, Peinf101Scf00197g27013, Peinf101Scf04351g00008, Peinf101Scf01794g14017, Peinf101Scf00500g01048, Peinf101Scf03026g00010, Peinf101Scf00782g15006, Peinf101Scf01602g02002, Peinf101Scf01416g04004, Peinf101Scf00590g26003, Peinf101Scf00994g05021, Peinf101Scf00982g01004, Peinf101Scf01172g02031, Peinf101Scf00470g02016, Peinf101Scf00084g05022, Peinf101Scf03171g00003, Peinf101Scf00782g13024, Peinf101Scf00357g11022, Peinf101Ctg13795967g00003, Peinf101Ctg13723106g00002, Peinf101Scf00395g02037, Peinf101Scf00475g13001, Peinf101Scf00073g16009, Peinf101Scf01556g09043,
Peinf101Scf01636g00011, Peinf101Scf05961g00008, Peinf101Scf17242g00002, Peinf101Scf00102g39008, Peinf101Scf01292g01024, Peinf101Scf00655g11002, Peinf101Scf00068g04017, Peinf101Scf00554g05018, Peinf101Scf00979g00015, Peinf101Scf00851g00019, Peinf101Ctg13534966g00004, Peinf101Scf00837t13001, Peinf101Scf00111g00044, Peinf101Scf00070g14019, Peinf101Scf00559g05002, Peinf101Scf00019g05003, Peinf101Scf01468g00039, Peinf101Scf00459g03018, Peinf101Scf04738g00004, Peinf101Scf01016g08016, Peinf101Scf10218g00009, Peinf101Scf00416g03023, Peinf101Scf00235g12017, Peinf101Scf02326g03022, Peinf101Scf00546g05015,
Peinf101Scf00217g06012, Peinf101Scf05095g02012, Peinf101Scf00985g06015, Peinf101Scf00757g00009, Peinf101Scf00351g03019, Peinf101Scf00364g04023, Peinf101Scf00039g24013, Peinf101Scf00145g21010, Peinf101Scf03171g02027, Peinf101Scf01452g01029, Peinf101Scf00217g03012, Peinf101Scf02288g00010, Peinf101Scf00962g26062, Peinf101Ctg13518254g00001, Peinf101Scf06303g00005, Peinf101Scf00013g10013, Peinf101Scf00642g04021, Peinf101Scf00015g12021, Peinf101Scf01178g01013, Peinf101Scf02353g00019, Peinf101Scf01836g09027, Peinf101Scf00762g12032, Peinf101Scf00042g06013, Peinf101Scf02722g00024, Peinf101Scf00871g09017,
Peinf101Scf01119g02016, Peinf101Scf00594g13005, Peinf101Scf00461g04028, Peinf101Scf01932g00003, Peinf101Scf00159g06013, Peinf101Scf01271g08029, Peinf101Scf00596g02017, Peinf101Scf00731g01006, Peinf101Scf00554g01023, Peinf101Scf00044g12002, Peinf101Scf02042g00041, Peinf101Scf01482g13030, Peinf101Scf02559g00007, Peinf101Scf02089g01019, Peinf101Scf00229g00018, Peinf101Scf01329g12001, Peinf101Scf00500g13004, Peinf101Scf00409g02011, Peinf101Scf03734g00005, Peinf101Scf02160g01026, Peinf101Scf00578g03013, Peinf101Scf00577g05015, Peinf101Ctg13516934g00001, Peinf101Scf04863g00017, Peinf101Scf00406g02010,
Peinf101Scf00668g02011, Peinf101Scf00146g15016, Peinf101Scf02016g03012, Peinf101Scf00146g00006, Peinf101Scf00009g16005, Peinf101Scf00962g16031, Peinf101Scf00999g01023, Peinf101Scf00146g06035, Peinf101Scf01064g01018, Peinf101Scf00065g02011, Peinf101Scf00782g18028, Peinf101Scf00969g00014, Peinf101Scf01171g02037, Peinf101Scf00011g03012, Peinf101Scf00094g02005, Peinf101Scf00276g07007, Peinf101Scf01467g00017, Peinf101Scf00149g05035, Peinf101Scf02089g02020, Peinf101Scf02263g00002, Peinf101Scf01436g06020, Peinf101Scf00373g37012, Peinf101Scf00820g00034, Peinf101Scf00381g02002, Peinf101Scf01271g07008,
Peinf101Scf08448g00003, Peinf101Scf00616g00015, Peinf101Scf00193g09002, Peinf101Scf02738g00002, Peinf101Scf01580g06030, Peinf101Scf00961g09026, Peinf101Scf01514g02011, Peinf101Scf00295g01020, Peinf101Scf00865g00001, Peinf101Scf01271g02036, Peinf101Scf02142g00019, Peinf101Scf01458g00005, Peinf101Scf00540g07029, Peinf101Scf00170t05002, Peinf101Scf00102g11006, Peinf101Scf00078g02002, Peinf101Scf01035g00019, Peinf101Scf00363g00023, Peinf101Scf00336g22018, Peinf101Scf02191g01049, Peinf101Scf00606g04006, Peinf101Scf00470g01013, Peinf101Scf00102g27011, Peinf101Scf01622g00025, Peinf101Scf01271g10036,
Peinf101Scf01022g00007, Peinf101Scf00159g10013, Peinf101Scf01180g06012, Peinf101Scf01192g08034, Peinf101Scf00191g47005, Peinf101Scf00120g06012, Peinf101Scf00249g06021, Peinf101Scf00261g11014, Peinf101Scf02428g00015, Peinf101Ctg13551316g00001, Peinf101Scf00482g04024, Peinf101Scf01329g06006, Peinf101Scf00889g12047, Peinf101Scf00416g01006, Peinf101Scf00405g07002, Peinf101Scf00523g02002, Peinf101Scf01553g03004, Peinf101Scf00056g14001, Peinf101Scf01857g01002, Peinf101Scf00015g12020, Peinf101Scf00286g07017, Peinf101Scf00317g03030, Peinf101Scf00540g05019, Peinf101Scf01182g01006, Peinf101Scf00435g05001,
Peinf101Scf03823g00004, Peinf101Scf01142g09042, Peinf101Scf01436g05013, Peinf101Scf00095g09002, Peinf101Scf01844g09014, Peinf101Scf01826g00004, Peinf101Scf01139g00007, Peinf101Scf00962g01034, Peinf101Scf00475g02014, Peinf101Scf00178g11017, Peinf101Scf00411g00038, Peinf101Scf00056g04004, Peinf101Scf01559t00001, Peinf101Scf04907g00002, Peinf101Scf00506g16033, Peinf101Scf00019g24016, Peinf101Scf00032g28027, Peinf101Scf00576g06031, Peinf101Scf00187g00010, Peinf101Scf00335g14026, Peinf101Scf00968g04029, Peinf101Scf00686g02048, Peinf101Scf00082g07005, Peinf101Scf00713g09017, Peinf101Scf03661g00007,
Peinf101Scf00264t05001, Peinf101Scf00395g02017, Peinf101Scf04519g02063, Peinf101Scf03604g00015, Peinf101Scf00416g04015, Peinf101Scf00184g03019, Peinf101Scf00665g25049, Peinf101Scf00049g09026, Peinf101Scf00820g00019, Peinf101Scf00013g15013, Peinf101Scf03051g00002, Peinf101Scf19009t00001, Peinf101Scf00536g18015, Peinf101Scf00645g03016, Peinf101Scf01659g01017, Peinf101Scf01005g03026, Peinf101Scf01020g02002, Peinf101Scf02395g01024, Peinf101Scf00650g14033, Peinf101Scf00889g15041, Peinf101Scf03119g00017, Peinf101Scf03005g00004, Peinf101Scf00500g06043, Peinf101Scf03069g01002, Peinf101Scf00820g01032,
Peinf101Scf01164g07001, Peinf101Scf01468g04052, Peinf101Scf01018g02012, Peinf101Scf00979g02019, Peinf101Scf00418g09031, Peinf101Scf00197g15007, Peinf101Scf00721g04022, Peinf101Scf19161g00004, Peinf101Scf00613g00001, Peinf101Scf00590g20034, Peinf101Scf02191g01050, Peinf101Scf00146g10012, Peinf101Scf00264g06027, Peinf101Scf00962g04031, Peinf101Scf14835g00003, Peinf101Scf02809g00016, Peinf101Scf00146g12028, Peinf101Scf05569g00022, Peinf101Scf00441g04004, Peinf101Scf00013g06017, Peinf101Scf01595g08001, Peinf101Scf01171g01008, Peinf101Scf00498g02010, Peinf101Scf00070g15008, Peinf101Scf00088g03008,
Peinf101Scf00359g10022, Peinf101Scf00434g03020, Peinf101Scf00206g05005, Peinf101Scf00437g01014, Peinf101Scf00832g01026, Peinf101Scf00236g03023, Peinf101Scf00036g03009, Peinf101Scf01539g05032, Peinf101Scf02470g00022, Peinf101Scf02361g01034, Peinf101Scf00713g05026, Peinf101Scf02877g00029, Peinf101Scf00477g09015, Peinf101Scf01724g05016, Peinf101Scf00082g12020, Peinf101Scf05193g00014, Peinf101Scf01580g06032, Peinf101Scf00661g03013, Peinf101Scf01267g01038, Peinf101Scf00791g12019, Peinf101Scf00791g00037, Peinf101Scf00049g10026, Peinf101Scf00973g06050, Peinf101Scf01202g01006, Peinf101Scf00167g05012,
Peinf101Scf00661g03012, Peinf101Scf00902g00019, Peinf101Scf00001g22030, Peinf101Scf00146g01007, Peinf101Scf00889g12034, Peinf101Scf01482g15036, Peinf101Scf01659g02029, Peinf101Scf00018g01008, Peinf101Scf01452g03021, Peinf101Scf00633g06020, Peinf101Scf00736g17005, Peinf101Scf00716g02003, Peinf101Scf03364g00005, Peinf101Scf01077g14002, Peinf101Scf00477g07016, Peinf101Scf00925g19004, Peinf101Scf01467g00015, Peinf101Scf00936t05001, Peinf101Scf00677g05012, Peinf101Scf01201g05016, Peinf101Scf00139g01003, Peinf101Scf00235g09019, Peinf101Scf00932g02025, Peinf101Scf00121g11016, Peinf101Scf01605g00013,
Peinf101Scf01605g04010, Peinf101Scf01198g00018, Peinf101Scf00471g04019, Peinf101Scf00041g05023, Peinf101Scf00516g01014, Peinf101Scf00248g00007, Peinf101Scf10936g00002, Peinf101Scf02215g00026, Peinf101Scf00332g02015, Peinf101Scf00122g06038, Peinf101Scf00055g02032, Peinf101Scf01234g08031, Peinf101Scf00395t00001, Peinf101Scf00001g26041, Peinf101Scf02017g00017, Peinf101Scf00094g00005, Peinf101Scf04544g00008, Peinf101Scf02470g00018, Peinf101Scf00753g01018, Peinf101Scf02206g06032, Peinf101Scf00879g14013, Peinf101Scf00055g21048, Peinf101Scf01734g02014, Peinf101Scf00463g01028, Peinf101Scf00206g06008,
Peinf101Scf00058g08011, Peinf101Scf04890g00019, Peinf101Scf00303g09020, Peinf101Scf00207g02005, Peinf101Scf02395g03002, Peinf101Scf00035g30001, Peinf101Scf02157g01004, Peinf101Scf00504g15002, Peinf101Scf01969g02038, Peinf101Scf00409g01023, Peinf101Scf00140g24013, Peinf101Scf00600g07016, Peinf101Scf00172g08024, Peinf101Scf01179g01017, Peinf101Scf04380g00047, Peinf101Scf01432g01014, Peinf101Scf00077g05018, Peinf101Scf00249g13001, Peinf101Scf01166g06028, Peinf101Scf00792g04007, Peinf101Scf01371g00001, Peinf101Scf00923t06001, Peinf101Scf03596g00017, Peinf101Scf05095g01025, Peinf101Scf01008g03022,
Peinf101Scf00333g00007, Peinf101Scf00423g08011, Peinf101Scf00102g10003, Peinf101Scf00438g00001, Peinf101Scf00056g07009, Peinf101Scf00772g06004, Peinf101Scf00381g13015, Peinf101Scf03747g00010, Peinf101Scf00850g05025, Peinf101Scf00925g25007, Peinf101Scf00442g03030, Peinf101Scf01331g02004, Peinf101Scf00960g03008, Peinf101Scf03920g00004, Peinf101Scf01118g07003, Peinf101Scf00049g05044, Peinf101Scf01201g03015, Peinf101Scf00384g00010, Peinf101Scf00041g05024, Peinf101Scf00019g12004, Peinf101Scf00793g04003, Peinf101Scf01234t08002, Peinf101Scf00650g16006, Peinf101Scf00007t07001, Peinf101Scf01234g01024,
Peinf101Scf00437g01005, Peinf101Scf00230g00014, Peinf101Scf01317g03035, Peinf101Scf03438g00039, Peinf101Scf01889g01050, Peinf101Scf00670g01010, Peinf101Scf02437g00015, Peinf101Scf04351g00016, Peinf101Scf00564g07018, Peinf101Scf00095g10008, Peinf101Scf00073g08032, Peinf101Scf03171g04026, Peinf101Scf00615g00011, Peinf101Scf01109g07019, Peinf101Scf01370g00014, Peinf101Scf00901g02009, Peinf101Scf00504g07006, Peinf101Scf01775g02013, Peinf101Scf03187g02003, Peinf101Scf00782g01038, Peinf101Scf03315g01010, Peinf101Scf08306g00019, Peinf101Scf01380g03014, Peinf101Scf00062g06029, Peinf101Scf01786g05032,
Peinf101Scf04579g00001, Peinf101Scf02008g05051, Peinf101Scf02197g00004, Peinf101Scf00457g07001, Peinf101Scf00078g06046, Peinf101Scf01063g05019, Peinf101Scf00606g03020, Peinf101Scf00384g06022, Peinf101Scf04017g01047, Peinf101Scf02092g02031, Peinf101Scf02318g09007, Peinf101Scf00113g00013, Peinf101Scf02206g04002, Peinf101Scf00197g04006, Peinf101Scf00723g05010, Peinf101Scf00160g17004, Peinf101Scf03074g00067, Peinf101Scf00633g05028, Peinf101Scf00953g00018, Peinf101Scf02757g03063, Peinf101Scf01945g09001, Peinf101Scf02446g00017, Peinf101Scf01119g04007, Peinf101Scf00175g02002, Peinf101Scf00116g10025,
Peinf101Scf01556g06032, Peinf101Scf02141g00007, Peinf101Scf01262g07001, Peinf101Scf00674g05001, Peinf101Scf00461g06022, Peinf101Scf02017g01057, Peinf101Scf01180g08007, Peinf101Scf00699g02019, Peinf101Scf00362g11002, Peinf101Scf01210g02003, Peinf101Scf01772g02015, Peinf101Scf03861g00010, Peinf101Scf00052g03007, Peinf101Scf01027g00023, Peinf101Scf03371g00023, Peinf101Scf00174g08031, Peinf101Scf00661g02033, Peinf101Scf02603g00003, Peinf101Scf00536g06019, Peinf101Scf02382g05043, Peinf101Scf01416g05032, Peinf101Scf02196g00023, Peinf101Scf20603g00001, Peinf101Scf00116g01012, Peinf101Scf01659g02008,
Peinf101Scf00301g01009, Peinf101Scf00968g06012, Peinf101Scf00623g04003, Peinf101Scf00384g07036, Peinf101Scf00630g00008, Peinf101Scf00100g03012, Peinf101Scf04117g00020, Peinf101Scf04055g00017, Peinf101Scf00471g07015, Peinf101Scf00413g03001, Peinf101Ctg13820851g00010, Peinf101Scf00756g01024, Peinf101Scf00034g01012, Peinf101Scf00221g16002, Peinf101Scf01021g08009, Peinf101Scf00400t06001, Peinf101Scf02073g01022, Peinf101Scf00400g05024, Peinf101Scf00273g02004, Peinf101Scf00635g05020, Peinf101Scf00906g00013, Peinf101Scf02106g00001, Peinf101Scf01914g00003, Peinf101Scf02395g00019, Peinf101Scf00791g02004,
Peinf101Scf01581g00014, Peinf101Scf00071g07010, Peinf101Scf09751g00001, Peinf101Scf01201g01019, Peinf101Scf00052g06027, Peinf101Scf02339g06001, Peinf101Scf01336g03003, Peinf101Scf00904g02029, Peinf101Scf00100g09012, Peinf101Scf00434g02002, Peinf101Scf00936g05013, Peinf101Scf09010g00010, Peinf101Scf03185g00003, Peinf101Scf00905g02013, Peinf101Scf03526g00005, Peinf101Scf00559g14018, Peinf101Scf00191t47002, Peinf101Scf01271g09025, Peinf101Scf00594g08003, Peinf101Scf11987g00014, Peinf101Scf01063g15017, Peinf101Scf00318g07021, Peinf101Scf00559g22003, Peinf101Scf01482g09022, Peinf101Scf02713g00008
